Organism: Grosmannia clavigera kw1407. Proteins placed by automatic annotation (unreviewed entries).

Member: tetrahydrofolate synthase (EC 6.3.2.17). Genes: CMQ_6700 (F0X744), CMQ_4255 (F0XU28)
  (6S)-5,6,7,8-tetrahydrofolyl-(gamma-L-Glu)(n) + L-glutamate + ATP = (6S)-5,6,7,8-tetrahydrofolyl-(gamma-L-Glu)(n+1) + ADP + phosphate + H(+) [RHEA:10580]
Other members. Genes: CMQ_6288 (F0XLN3)

Pathway: tetrahydrofolylpolyglutamate biosynthesis (cofactor biosynthesis) in Grosmannia clavigera kw1407.
